Cytoskeleton organisation > microtubular network > microtubule Tubulin heterodimer formation > Augmin gamma-Tubulin Ring Complex recruiting complex > accessory component GIP1
Fragaria vesca, MapMan bin assignment (PLAZA 5.0)

Identifier: 20.1.2.2.10
Parent bin: Cytoskeleton organisation > microtubular network > microtubule Tubulin heterodimer formation > Augmin gamma-Tubulin Ring Complex recruiting complex

Genes assigned to this bin (2):
- FvH4_2g13790
- FvH4_5g29300
